Pathway: Citrate cycle (TCA cycle) - Planctellipticum variicoloris
KEGG pathway pvar00020
Organism: Planctellipticum variicoloris (Prokaryotes > Bacteria > Planctomycetota > Planctellipticum)
Genes are placed on KEGG's reference pathway by orthology. The organism may not use every step.
Class: Metabolism > Carbohydrate metabolism

The citrate cycle (TCA cycle, Krebs cycle) is an important aerobic pathway for the final steps of the oxidation of carbohydrates and fatty acids. The cycle starts with acetyl-CoA, the activated form of acetate, derived from glycolysis and pyruvate oxidation for carbohydrates and from beta oxidation of fatty acids. The two-carbon acetyl group in acetyl-CoA is transferred to the four-carbon compound of oxaloacetate to form the six-carbon compound of citrate. In a series of reactions two carbons in citrate are oxidized to CO2 and the reaction pathway supplies NADH for use in the oxidative phosphorylation and other metabolic processes. The pathway also supplies important precursor metabolites including 2-oxoglutarate. At the end of the cycle the remaining four-carbon part is transformed back to oxaloacetate. According to the genome sequence data, many organisms seem to lack genes for the full cycle, but contain genes for specific segments.

## Citrate cycle (TCA cycle, Krebs cycle) (module M00009, complete in this genome)
1. Acetyl-CoA + Oxaloacetate <=> Citrate. Citrate + CoA <=> Acetyl-CoA + H2O + Oxaloacetate (R00351, EC 2.3.3.1). Catalysed by citrate synthase: SH412_001016, SH412_004446.
2. Citrate <=> Isocitrate. Citrate <=> cis-Aconitate + H2O (R01325, EC 4.2.1.3). Catalysed by aconitate hydratase: acnA (SH412_002947). Then: Isocitrate <=> cis-Aconitate + H2O (R01900, EC 4.2.1.3). Catalysed by aconitate hydratase: acnA. Alternatively: Citrate <=> Isocitrate (R01324, EC 4.2.1.3). Catalysed by aconitate hydratase: acnA.
3. Isocitrate <=> 2-Oxoglutarate. Isocitrate + NAD+ <=> 2-Oxoglutarate + CO2 + NADH + H+ (R00709, EC 1.1.1.41). Catalysed by isocitrate dehydrogenase (NAD+): SH412_004710.
4. 2-Oxoglutarate + Enzyme N6-(lipoyl)lysine => [Dihydrolipoyllysine-residue succinyltransferase] S-succinyldihydrolipoyllysine. 2-Oxoglutarate + Thiamin diphosphate <=> 3-Carboxy-1-hydroxypropyl-ThPP + CO2 (R00621, EC 1.2.4.2). Catalysed by 2-oxoglutarate dehydrogenase E1 component: SH412_001333. Then: 3-Carboxy-1-hydroxypropyl-ThPP + Enzyme N6-(lipoyl)lysine <=> [Dihydrolipoyllysine-residue succinyltransferase] S-succinyldihydrolipoyllysine + Thiamin diphosphate (R03316, EC 1.2.4.2). Catalysed by 2-oxoglutarate dehydrogenase E1 component: SH412_001333. Alternatively: 2-Oxoglutarate + Enzyme N6-(lipoyl)lysine <=> [Dihydrolipoyllysine-residue succinyltransferase] S-succinyldihydrolipoyllysine + CO2 (R01700, EC 1.2.4.2). Catalysed by 2-oxoglutarate dehydrogenase E1 component: SH412_001333.
5. [Dihydrolipoyllysine-residue succinyltransferase] S-succinyldihydrolipoyllysine <=> Succinyl-CoA + Enzyme N6-(dihydrolipoyl)lysine. Succinyl-CoA + Enzyme N6-(dihydrolipoyl)lysine <=> CoA + [Dihydrolipoyllysine-residue succinyltransferase] S-succinyldihydrolipoyllysine (R02570, EC 2.3.1.61). Catalysed by 2-oxoglutarate dehydrogenase E2 component (dihydrolipoamide succinyltransferase): odhB (SH412_001334).
6. Enzyme N6-(dihydrolipoyl)lysine <=> Enzyme N6-(lipoyl)lysine. Enzyme N6-(dihydrolipoyl)lysine + NAD+ <=> Enzyme N6-(lipoyl)lysine + NADH + H+ (R07618, EC 1.8.1.4). Catalysed by dihydrolipoyl dehydrogenase: lpdA (SH412_001094), lpdA (SH412_001929).
7. Succinyl-CoA <=> Succinate. ATP + Succinate + CoA <=> ADP + Orthophosphate + Succinyl-CoA (R00405, EC 6.2.1.5). Catalysed by succinyl-CoA synthetase alpha subunit: sucD (SH412_004443); succinyl-CoA synthetase beta subunit: sucC (SH412_004441).
8. Succinate <=> Fumarate. Quinone + Succinate <=> Hydroquinone + Fumarate (R02164, EC 1.3.5.1). Catalysed by succinate dehydrogenase flavoprotein subunit: SH412_002615; succinate dehydrogenase iron-sulfur subunit: SH412_002614; succinate dehydrogenase cytochrome b subunit: SH412_002616.
9. Fumarate <=> (S)-Malate. (S)-Malate <=> Fumarate + H2O (R01082, EC 4.2.1.2). Catalysed by fumarate hydratase, class II: SH412_005172.
10. (S)-Malate <=> Oxaloacetate. (S)-Malate + NAD+ <=> Oxaloacetate + NADH + H+ (R00342, EC 1.1.1.37). Catalysed by malate dehydrogenase: SH412_004584.

## Pyruvate oxidation, pyruvate => acetyl-CoA (module M00307, complete in this genome)
1. Pyruvate + Thiamin diphosphate => 2-(alpha-Hydroxyethyl)thiamine diphosphate. Pyruvate + Thiamin diphosphate <=> 2-(alpha-Hydroxyethyl)thiamine diphosphate + CO2 (R00014, EC 1.2.4.1). Catalysed by pyruvate dehydrogenase E1 component: aceE (SH412_001092).
2. 2-(alpha-Hydroxyethyl)thiamine diphosphate + Enzyme N6-(lipoyl)lysine <=> [Dihydrolipoyllysine-residue acetyltransferase] S-acetyldihydrolipoyllysine + Thiamin diphosphate (R03270, EC 1.2.4.1). Catalysed by pyruvate dehydrogenase E1 component: aceE.
3. [Dihydrolipoyllysine-residue acetyltransferase] S-acetyldihydrolipoyllysine <=> Acetyl-CoA + Enzyme N6-(dihydrolipoyl)lysine. Acetyl-CoA + Enzyme N6-(dihydrolipoyl)lysine <=> CoA + [Dihydrolipoyllysine-residue acetyltransferase] S-acetyldihydrolipoyllysine (R02569, EC 2.3.1.12). Catalysed by pyruvate dehydrogenase E2 component (dihydrolipoyllysine-residue acetyltransferase): SH412_001093, SH412_005078.
Alternative to steps 1-3: Pyruvate => Acetyl-CoA. Pyruvate + CoA + NAD+ <=> Acetyl-CoA + CO2 + NADH + H+ (R00209, EC 1.2.1.104). Catalysed by pyruvate dehydrogenase E1 component: aceE; dihydrolipoyl dehydrogenase: lpdA; pyruvate dehydrogenase E2 component (dihydrolipoyllysine-residue acetyltransferase): SH412_001093, SH412_005078. Alternatively: 2 Reduced ferredoxin + Acetyl-CoA + CO2 + 2 H+ <=> 2 Oxidized ferredoxin + Pyruvate + CoA (R01196, EC 1.2.7.1). Catalysed by pyruvate-ferredoxin/flavodoxin oxidoreductase: nifJ (SH412_002981). Alternatively: Pyruvate + CoA + Oxidized flavodoxin <=> Acetyl-CoA + CO2 + Reduced flavodoxin (R10866, EC 1.2.8.1). Catalysed by pyruvate-ferredoxin/flavodoxin oxidoreductase: nifJ.
4. Enzyme N6-(dihydrolipoyl)lysine <=> Enzyme N6-(lipoyl)lysine. Reaction R07618 (lpdA), as in step 6 of module M00009.

## Further reactions
Oxaloacetate => Phosphoenolpyruvate. ATP + Oxaloacetate <=> ADP + Phosphoenolpyruvate + CO2 (R00341, EC 4.1.1.49). Catalysed by phosphoenolpyruvate carboxykinase (ATP): pckA (SH412_001842).
Pyruvate => Oxaloacetate. ATP + Pyruvate + HCO3- <=> ADP + Orthophosphate + Oxaloacetate (R00344, EC 6.4.1.1). Catalysed by pyruvate carboxylase: SH412_004413.

## Modules complete in this genome
Citrate cycle, first carbon oxidation, oxaloacetate => 2-oxoglutarate (M00010)
Citrate cycle, second carbon oxidation, 2-oxoglutarate => oxaloacetate (M00011)
Citrate cycle (TCA cycle, Krebs cycle) (M00009)
Pyruvate oxidation, pyruvate => acetyl-CoA (M00307)
